Pathway: Arginine biosynthesis - Ralstonia insidiosa
KEGG pathway rin00220
Organism: Ralstonia insidiosa (Prokaryotes > Bacteria > Betaproteobacteria > Ralstonia)
The steps and any description are KEGG's general ones. This genome's genes are matched to them by orthology.
Class: Metabolism > Amino acid metabolism

[Ornithine biosynthesis, glutamate => ornithine (module M00028, complete in this genome)]
Step 1: L-Glutamate => N-Acetyl-L-glutamate. Acetyl-CoA + L-Glutamate <=> CoA + N-Acetyl-L-glutamate (R00259, EC 2.3.1.1). Catalysed by amino-acid N-acetyltransferase: ACS15_5617; glutamate N-acetyltransferase / amino-acid N-acetyltransferase: argJ (ACS15_3131); amino-acid N-acetyltransferase: argA (ACS15_2123).
Step 2: N-Acetyl-L-glutamate => N-Acetyl-L-glutamate 5-phosphate. ATP + N-Acetyl-L-glutamate <=> ADP + N-Acetyl-L-glutamate 5-phosphate (R02649, EC 2.7.2.8). Catalysed by acetylglutamate kinase: argB (ACS15_3864).
Step 3: N-Acetyl-L-glutamate 5-phosphate => N-Acetyl-L-glutamate 5-semialdehyde. N-Acetyl-L-glutamate 5-semialdehyde + Orthophosphate + NADP+ <=> N-Acetyl-L-glutamate 5-phosphate + NADPH + H+ (R03443, EC 1.2.1.38). Catalysed by N-acetyl-gamma-glutamyl-phosphate reductase: ACS15_0056, ACS15_3749.
Step 4: N-Acetyl-L-glutamate 5-semialdehyde => N-Acetylornithine. N-Acetylornithine + 2-Oxoglutarate <=> N-Acetyl-L-glutamate 5-semialdehyde + L-Glutamate (R02283, EC 2.6.1.11). Catalysed by acetylornithine/N-succinyldiaminopimelate aminotransferase: ACS15_2690.
Step 5: N-Acetylornithine => L-Ornithine. N-Acetylornithine + H2O <=> Acetate + L-Ornithine (R00669, EC 3.5.1.16). Catalysed by acetylornithine deacetylase: ACS15_1582, ACS15_3167. Alternatively: N-Acetylornithine + L-Glutamate <=> L-Ornithine + N-Acetyl-L-glutamate (R02282, EC 2.3.1.35). Catalysed by glutamate N-acetyltransferase / amino-acid N-acetyltransferase: argJ.

[Arginine biosynthesis, ornithine => arginine (module M00844, complete in this genome)]
Step 1: Carbamoyl phosphate + L-Ornithine => L-Citrulline. Carbamoyl phosphate + L-Ornithine <=> Orthophosphate + L-Citrulline (R01398, EC 2.1.3.3). Catalysed by ornithine carbamoyltransferase: argF (ACS15_2853).
Step 2: L-Citrulline + L-Aspartate => N-(L-Arginino)succinate. ATP + L-Citrulline + L-Aspartate <=> AMP + Diphosphate + N-(L-Arginino)succinate (R01954, EC 6.3.4.5). Catalysed by argininosuccinate synthase: argG (ACS15_2852).
Step 3: N-(L-Arginino)succinate => L-Arginine + Fumarate. N-(L-Arginino)succinate <=> Fumarate + L-Arginine (R01086, EC 4.3.2.1). Catalysed by argininosuccinate lyase: argH (ACS15_2606).

[Further reactions]
- N-Acetyl-L-citrulline => L-Citrulline. N-Acetyl-L-citrulline + H2O <=> Acetate + L-Citrulline (R09107, EC 3.5.1.16). Catalysed by acetylornithine deacetylase: ACS15_1582, ACS15_3167.
- L-Glutamine => Carbamoyl phosphate. 2 ATP + L-Glutamine + HCO3- + H2O <=> 2 ADP + Orthophosphate + L-Glutamate + Carbamoyl phosphate (R00575, EC 6.3.5.5). Catalysed by carbamoyl-phosphate synthase large subunit: carB (ACS15_1283); carbamoyl-phosphate synthase small subunit: carA (ACS15_1281).
- L-Arginine => L-Ornithine + Urea. L-Arginine + H2O <=> L-Ornithine + Urea (R00551, EC 3.5.3.1). Catalysed by arginase: ACS15_0075.
- L-Glutamate <=> Ammonia. L-Glutamate + NAD+ + H2O <=> 2-Oxoglutarate + Ammonia + NADH + H+ (R00243, EC 1.4.1.2, 1.4.1.3). Catalysed by glutamate dehydrogenase (NAD(P)+): ACS15_0483; glutamate dehydrogenase: ACS15_5236.
- L-Glutamate <=> Ammonia. L-Glutamate + NADP+ + H2O <=> 2-Oxoglutarate + Ammonia + NADPH + H+ (R00248, EC 1.4.1.3). Catalysed by glutamate dehydrogenase (NAD(P)+): ACS15_0483.
- L-Glutamine => Ammonia. L-Glutamine + H2O <=> L-Glutamate + Ammonia (R00256, EC 6.3.5.5). Catalysed by carbamoyl-phosphate synthase large subunit: carB; carbamoyl-phosphate synthase small subunit: carA.
- Urea => Ammonia + HCO3-. Urea + 2 H2O <=> HCO3- + 2 Ammonia (R13420, EC 3.5.1.5). Catalysed by urease subunit alpha: ureC (ACS15_1132); urease subunit beta: ureB (ACS15_1131); urease subunit gamma: ureA (ACS15_1129).
- 2-Oxoglutarate => L-Glutamate. L-Alanine + 2-Oxoglutarate <=> Pyruvate + L-Glutamate (R00258, EC 2.6.1.2). Catalysed by alanine-synthesizing transaminase: ACS15_2042.
- 2-Oxoglutarate => L-Glutamate. L-Aspartate + 2-Oxoglutarate <=> Oxaloacetate + L-Glutamate (R00355, EC 2.6.1.1). Catalysed by aspartate aminotransferase: ACS15_0697, ACS15_5776; aspartate aminotransferase: ACS15_0804.

[Modules complete in this genome]
- Ornithine biosynthesis, glutamate => ornithine (M00028)
- Arginine biosynthesis, ornithine => arginine (M00844)
